Target: Rnf144a
Organism: Mus musculus (translated from human by orthology)
Identifier: Q925F3
Protein name: E3 ubiquitin-protein ligase RNF144A

Regulation collected from pathway and interaction resources:
1. Cebpa (CCAAT/enhancer-binding protein alpha) represses transcription of Rnf144a [ExTRI, NTNU.Curated, PAZAR, DoRothEA confidence D; PMID 22184113]
2. Foxp3 (Forkhead box protein P3) regulates transcription of Rnf144a [HTRIdb; PMID 20554955]
3. Mta1 (Metastasis-associated protein MTA1) represses transcription of Rnf144a [ExTRI, TRRUST; PMID 22184113]
4. Binding partners, no direction known: Ube2l3 [HINT, HPRD, HuRI, IntAct, Lit-BM-17; PMID 10431818, 24979766, 27312108, 29311602, 19549727, 32296183]; Ube2l6 [BioGRID, HINT, Lit-BM-17; PMID 11722579, 19549727]